A KEGG organism pathway
Organism: Danio aesculapii (panther danio) (Eukaryotes > Animals > Fishes > Cypriniformes)
The steps and any description are KEGG's general ones. This genome's genes are matched to them by orthology.
Only part of this genome's gene assignments is listed here.

[Reaction sequence 1 (genes listed for only part of it)]
Step 1: Propanoyl-CoA <=> Propenoyl-CoA. Propanoyl-CoA + Oxygen <=> Propenoyl-CoA + Hydrogen peroxide (R12356, EC 1.3.3.6). Catalysed by acyl-CoA oxidase: 130230653, acox3 (130232399).
Step 2: Propenoyl-CoA <=> 3-Hydroxypropionyl-CoA. 3-Hydroxypropionyl-CoA <=> Propenoyl-CoA + H2O (R03045, EC 4.2.1.17). Catalysed by enoyl-CoA hydratase: echs1 (130239989); enoyl-CoA hydratase / 3-hydroxyacyl-CoA dehydrogenase / 3,2-trans-enoyl-CoA isomerase: ehhadh (130235187); enoyl-CoA hydratase / long-chain 3-hydroxyacyl-CoA dehydrogenase: hadhab (130244331), hadhaa (130248028).
Step 3: 3-Hydroxypropionyl-CoA <=> 3-Hydroxypropanoate. 3-Hydroxypropanoate + CoA <=> 3-Hydroxypropionyl-CoA + H2O (R03158, EC 3.1.2.4). Catalysed by 3-hydroxyisobutyryl-CoA hydrolase: hibch (130235239).
Step 4: 3-Hydroxypropanoate <=> 3-Oxopropanoate. Reaction R01608.
Step 5: 3-Oxopropanoate => Acetyl-CoA. 3-Oxopropanoate + CoA + NAD+ <=> Acetyl-CoA + CO2 + NADH + H+ (R00705, EC 1.2.1.18, 1.2.1.27). Catalysed by malonate-semialdehyde dehydrogenase (acetylating) / methylmalonate-semialdehyde dehydrogenase: aldh6a1 (130244432). Alternatively: 3-Oxopropanoate + CoA + NADP+ <=> Acetyl-CoA + CO2 + NADPH + H+ (R00706, EC 1.2.1.18). Catalysed by malonate-semialdehyde dehydrogenase (acetylating) / methylmalonate-semialdehyde dehydrogenase: aldh6a1.

[Further reactions]
- Carnosine => beta-Alanine + L-Histidine. Carnosine + H2O <=> beta-Alanine + L-Histidine (R01166, EC 3.4.13.18). Catalysed by cytosolic nonspecific dipeptidase: cndp2 (130246723).
- L-Aspartate => beta-Alanine. L-Aspartate <=> beta-Alanine + CO2 (R00489, EC 4.1.1.15). Catalysed by glutamate decarboxylase: gad2 (130218557), gad1b (130230393), gad1a (130234970), gad3 (130244238).
- Malonyl-CoA => Acetyl-CoA. Malonyl-CoA <=> Acetyl-CoA + CO2 (R00233, EC 4.1.1.9). Catalysed by malonyl-CoA decarboxylase: mlycd (130245738).
- 5,6-Dihydrouracil <=> Uracil. 5,6-Dihydrouracil + NADP+ <=> Uracil + NADPH + H+ (R00978, EC 1.3.1.2). Catalysed by dihydropyrimidine dehydrogenase (NADP+): dpyda.1 (130218714), dpydb (130242090).
- 3-Ureidopropionate <=> beta-Alanine. 3-Ureidopropionate + H2O <=> beta-Alanine + CO2 + Ammonia (R00905, EC 3.5.1.6). Catalysed by beta-ureidopropionase: upb1 (130233410).
- 3-Aminopropanal => beta-Alanine. 3-Aminopropanal + NAD+ + H2O <=> beta-Alanine + NADH + H+ (R00904, EC 1.2.1.3, 1.2.1.5). Catalysed by aldehyde dehydrogenase (NAD(P)+): aldh3b1 (130221344), aldh3b4 (130228979); aldehyde dehydrogenase family 9 member A1: 130233608, 130233609, aldh9a1b (130240819).
- 4-Aminobutyraldehyde => 4-Aminobutanoate. 4-Aminobutyraldehyde + NAD+ + H2O <=> 4-Aminobutanoate + NADH + H+ (R02549, EC 1.2.1.3). Catalysed by aldehyde dehydrogenase family 9 member A1: 130233608, 130233609, aldh9a1b.
- 1,3-Diaminopropane => 3-Aminopropanal. 1,3-Diaminopropane + Oxygen + H2O <=> 3-Aminopropanal + Ammonia + Hydrogen peroxide (R03139, EC 1.4.3.21). Catalysed by primary-amine oxidase: aoc2 (130221315).

The pathway described above: beta-Alanine metabolism - Danio aesculapii (panther danio)
KEGG pathway daes00410
Class: Metabolism > Metabolism of other amino acids
